Riboflavin biosynthesis in Lobosporangium transversale

Class: Cofactor biosynthesis. Proteins placed by automatic annotation (unreviewed entries).

Sub-pathway: 2-hydroxy-3-oxobutyl phosphate from D-ribulose 5-phosphate
Step 1 of 1: 3,4-dihydroxy-2-butanone-4-phosphate synthase (EC 4.1.99.12). Genes: BCR41DRAFT_328398 (A0A1Y2G9Y9), BCR41DRAFT_336053 (A0A1Y2GN98)
  D-ribulose 5-phosphate = (2S)-2-hydroxy-3-oxobutyl phosphate + formate + H(+) [RHEA:18457]

Sub-pathway: riboflavin from 2-hydroxy-3-oxobutyl phosphate and 5-amino-6-(D-ribitylamino)uracil
Step 1 of 2: 6,7-dimethyl-8-ribityllumazine synthase (EC 2.5.1.78). Genes: BCR41DRAFT_356947 (A0A1Y2GHQ7)
  (2S)-2-hydroxy-3-oxobutyl phosphate + 5-amino-6-(D-ribitylamino)uracil = 6,7-dimethyl-8-(1-D-ribityl)lumazine + phosphate + 2 H2O + H(+) [RHEA:26152]

Not placed at a step:
Member: 2,5-diamino-6-(ribosylamino)-4(3H)-pyrimidinone 5'-phosphate reductase (EC 1.1.1.302). Genes: BCR41DRAFT_354743 (A0A1Y2GLC0)
  2,5-diamino-6-(1-D-ribitylamino)pyrimidin-4(3H)-one 5'-phosphate + NADP(+) = 2,5-diamino-6-(1-D-ribosylamino)pyrimidin-4(3H)-one 5'-phosphate + NADPH + H(+) [RHEA:27278]
  2,5-diamino-6-(1-D-ribitylamino)pyrimidin-4(3H)-one 5'-phosphate + NAD(+) = 2,5-diamino-6-(1-D-ribosylamino)pyrimidin-4(3H)-one 5'-phosphate + NADH + H(+) [RHEA:27274]
